Glycerophospholipid metabolism in Saccharomyces eubayanus (part 5 of 5)
Subsystem of Saccharomyces_eubayanus (Yeast-Species-GEMs, models), a genome-scale metabolic model of Saccharomyces eubayanus. It holds 572 reactions and 41 genes.

- H+ + phosphatidyl-L-serine (1-18:0, 2-18:1) -> CO2 + phosphatidylethanolamine (1-18:0, 2-18:1) in the vacuolar membrane. PS decarboxylase (1-18:0, 2-18:1), vacuolar membrane (EC 4.1.1.65), encoded by A0A0L8RJM9_SACEU.
- H+ + phosphatidyl-L-serine (1-18:1, 2-18:1) -> CO2 + phosphatidylethanolamine (1-18:1, 2-18:1) in the vacuolar membrane. PS decarboxylase (1-18:1, 2-18:1), vacuolar membrane (EC 4.1.1.65), encoded by A0A0L8RJM9_SACEU.
- phosphatidylcholine (1-16:0, 2-16:1) + H2O -> H+ + 1-acylglycerophosphocholine (16:0) + palmitoleate in the cell envelope. PC phospholipase B (1-16:0, 2-16:1), cell envelope (EC 3.1.1.5), encoded by A0A0L8RDA3_SACEU or A0A0L8RIP4_SACEU.
- H2O + 1-acylglycerophosphocholine (16:0) -> H+ + sn-glycero-3-phosphocholine + palmitate in the cell envelope. LPC phospholipase B (16:0), cell envelope (EC 3.1.1.5), encoded by A0A0L8RDA3_SACEU or A0A0L8RIP4_SACEU.
- H2O + phosphatidylcholine (1-16:1, 2-16:1) -> H+ + palmitoleate + 1-acylglycerophosphocholine (16:1) in the cell envelope. PC phospholipase B (1-16:1, 2-16:1), cell envelope (EC 3.1.1.5), encoded by A0A0L8RDA3_SACEU or A0A0L8RIP4_SACEU.
- H2O + 1-acylglycerophosphocholine (16:1) -> H+ + sn-glycero-3-phosphocholine + palmitoleate in the cell envelope. LPC phospholipase B (16:1), cell envelope (EC 3.1.1.5), encoded by A0A0L8RDA3_SACEU or A0A0L8RIP4_SACEU.
- H2O + phosphatidylcholine (1-18:0, 2-16:1) -> H+ + palmitoleate + 1-acylglycerophosphocholine (18:0) in the cell envelope. PC phospholipase B (1-18:0, 2-16:1), cell envelope (EC 3.1.1.5), encoded by A0A0L8RDA3_SACEU or A0A0L8RIP4_SACEU.
- H2O + 1-acylglycerophosphocholine (18:0) -> H+ + sn-glycero-3-phosphocholine + stearate in the cell envelope. LPC phospholipase B (18:0), cell envelope (EC 3.1.1.5), encoded by A0A0L8RDA3_SACEU or A0A0L8RIP4_SACEU.
- H2O + phosphatidylcholine (1-18:1, 2-16:1) -> H+ + palmitoleate + 1-acylglycerophosphocholine (18:1) in the cell envelope. PC phospholipase B (1-18:1, 2-16:1), cell envelope (EC 3.1.1.5), encoded by A0A0L8RDA3_SACEU or A0A0L8RIP4_SACEU.
- H2O + 1-acylglycerophosphocholine (18:1) -> H+ + sn-glycero-3-phosphocholine + oleate in the cell envelope. LPC phospholipase B (18:1), cell envelope (EC 3.1.1.5), encoded by A0A0L8RDA3_SACEU or A0A0L8RIP4_SACEU.
- H2O + phosphatidylcholine (1-16:0, 2-18:1) -> H+ + 1-acylglycerophosphocholine (16:0) + oleate in the cell envelope. PC phospholipase B (1-16:0, 2-18:1), cell envelope (EC 3.1.1.5), encoded by A0A0L8RDA3_SACEU or A0A0L8RIP4_SACEU.
- H2O + phosphatidylcholine (1-16:1, 2-18:1) -> H+ + 1-acylglycerophosphocholine (16:1) + oleate in the cell envelope. PC phospholipase B (1-16:1, 2-18:1), cell envelope (EC 3.1.1.5), encoded by A0A0L8RDA3_SACEU or A0A0L8RIP4_SACEU.
- H2O + phosphatidylcholine (1-18:0, 2-18:1) -> H+ + 1-acylglycerophosphocholine (18:0) + oleate in the cell envelope. PC phospholipase B (1-18:0, 2-18:1), cell envelope (EC 3.1.1.5), encoded by A0A0L8RDA3_SACEU or A0A0L8RIP4_SACEU.
- H2O + phosphatidylcholine (1-18:1, 2-18:1) -> H+ + 1-acylglycerophosphocholine (18:1) + oleate in the cell envelope. PC phospholipase B (1-18:1, 2-18:1), cell envelope (EC 3.1.1.5), encoded by A0A0L8RDA3_SACEU or A0A0L8RIP4_SACEU.
- H2O + phosphatidylethanolamine (1-16:0, 2-16:1) -> H+ + palmitoleate + 1-acylglycerophosphoethanolamine (16:0) in the cell envelope. PE phospholipase B (1-16:0, 2-16:1), cell envelope (EC 3.1.1.5), encoded by A0A0L8RDA3_SACEU or A0A0L8RIP4_SACEU.
- H2O + 1-acylglycerophosphoethanolamine (16:0) -> H+ + palmitate + sn-glycero-3-phosphoethanolamine in the cell envelope. LPE phospholipase B (16:0), cell envelope (EC 3.1.1.5), encoded by A0A0L8RDA3_SACEU or A0A0L8RIP4_SACEU.
- H2O + phosphatidylethanolamine (1-16:1, 2-16:1) -> H+ + palmitoleate + 1-acylglycerophosphoethanolamine (16:1) in the cell envelope. PE phospholipase B (1-16:1, 2-16:1), cell envelope (EC 3.1.1.5), encoded by A0A0L8RDA3_SACEU or A0A0L8RIP4_SACEU.
- H2O + 1-acylglycerophosphoethanolamine (16:1) -> H+ + palmitoleate + sn-glycero-3-phosphoethanolamine in the cell envelope. LPE phospholipase B (16:1), cell envelope (EC 3.1.1.5), encoded by A0A0L8RDA3_SACEU or A0A0L8RIP4_SACEU.
- H2O + phosphatidylethanolamine (1-18:0, 2-16:1) -> H+ + palmitoleate + 1-acylglycerophosphoethanolamine (18:0) in the cell envelope. PE phospholipase B (1-18:0, 2-16:1), cell envelope (EC 3.1.1.5), encoded by A0A0L8RDA3_SACEU or A0A0L8RIP4_SACEU.
- H2O + 1-acylglycerophosphoethanolamine (18:0) -> H+ + stearate + sn-glycero-3-phosphoethanolamine in the cell envelope. LPE phospholipase B (18:0), cell envelope (EC 3.1.1.5), encoded by A0A0L8RDA3_SACEU or A0A0L8RIP4_SACEU.
- H2O + phosphatidylethanolamine (1-18:1, 2-16:1) -> H+ + palmitoleate + 1-acylglycerophosphoethanolamine (18:1) in the cell envelope. PE phospholipase B (1-18:1, 2-16:1), cell envelope (EC 3.1.1.5), encoded by A0A0L8RDA3_SACEU or A0A0L8RIP4_SACEU.
- H2O + 1-acylglycerophosphoethanolamine (18:1) -> H+ + oleate + sn-glycero-3-phosphoethanolamine in the cell envelope. LPE phospholipase B (18:1), cell envelope (EC 3.1.1.5), encoded by A0A0L8RDA3_SACEU or A0A0L8RIP4_SACEU.
- H2O + phosphatidylethanolamine (1-16:0, 2-18:1) -> H+ + oleate + 1-acylglycerophosphoethanolamine (16:0) in the cell envelope. PE phospholipase B (1-16:0, 2-18:1), cell envelope (EC 3.1.1.5), encoded by A0A0L8RDA3_SACEU or A0A0L8RIP4_SACEU.
- H2O + phosphatidylethanolamine (1-16:1, 2-18:1) -> H+ + oleate + 1-acylglycerophosphoethanolamine (16:1) in the cell envelope. PE phospholipase B (1-16:1, 2-18:1), cell envelope (EC 3.1.1.5), encoded by A0A0L8RDA3_SACEU or A0A0L8RIP4_SACEU.
- H2O + phosphatidylethanolamine (1-18:0, 2-18:1) -> H+ + oleate + 1-acylglycerophosphoethanolamine (18:0) in the cell envelope. PE phospholipase B (1-18:0, 2-18:1), cell envelope (EC 3.1.1.5), encoded by A0A0L8RDA3_SACEU or A0A0L8RIP4_SACEU.
- H2O + phosphatidylethanolamine (1-18:1, 2-18:1) -> H+ + oleate + 1-acylglycerophosphoethanolamine (18:1) in the cell envelope. PE phospholipase B (1-18:1, 2-18:1), cell envelope (EC 3.1.1.5), encoded by A0A0L8RDA3_SACEU or A0A0L8RIP4_SACEU.
- H2O + phosphatidyl-L-serine (1-16:0, 2-16:1) -> H+ + palmitoleate + 1-acylglycerophosphoserine (16:0) in the cell envelope. PS phospholipase B (1-16:0, 2-16:1), cell envelope (EC 3.1.1.5), encoded by A0A0L8RDA3_SACEU or A0A0L8RIP4_SACEU.
- H2O + 1-acylglycerophosphoserine (16:0) -> H+ + palmitate + sn-glycero-3-phosphoserine in the cell envelope. LPS phospholipase B (16:0), cell envelope (EC 3.1.1.5), encoded by A0A0L8RDA3_SACEU or A0A0L8RIP4_SACEU.
- H2O + phosphatidyl-L-serine (1-16:1, 2-16:1) -> H+ + palmitoleate + 1-acylglycerophosphoserine (16:1) in the cell envelope. PS phospholipase B (1-16:1, 2-16:1), cell envelope (EC 3.1.1.5), encoded by A0A0L8RDA3_SACEU or A0A0L8RIP4_SACEU.
- H2O + 1-acylglycerophosphoserine (16:1) -> H+ + palmitoleate + sn-glycero-3-phosphoserine in the cell envelope. LPS phospholipase B (16:1), cell envelope (EC 3.1.1.5), encoded by A0A0L8RDA3_SACEU or A0A0L8RIP4_SACEU.
- H2O + phosphatidyl-L-serine (1-18:0, 2-16:1) -> H+ + palmitoleate + 1-acylglycerophosphoserine (18:0) in the cell envelope. PS phospholipase B (1-18:0, 2-16:1), cell envelope (EC 3.1.1.5), encoded by A0A0L8RDA3_SACEU or A0A0L8RIP4_SACEU.
- H2O + 1-acylglycerophosphoserine (18:0) -> H+ + stearate + sn-glycero-3-phosphoserine in the cell envelope. LPS phospholipase B (18:0), cell envelope (EC 3.1.1.5), encoded by A0A0L8RDA3_SACEU or A0A0L8RIP4_SACEU.
- H2O + phosphatidyl-L-serine (1-18:1, 2-16:1) -> H+ + palmitoleate + 1-acylglycerophosphoserine (18:1) in the cell envelope. PS phospholipase B (1-18:1, 2-16:1), cell envelope (EC 3.1.1.5), encoded by A0A0L8RDA3_SACEU or A0A0L8RIP4_SACEU.
- H2O + 1-acylglycerophosphoserine (18:1) -> H+ + oleate + sn-glycero-3-phosphoserine in the cell envelope. LPS phospholipase B (18:1), cell envelope (EC 3.1.1.5), encoded by A0A0L8RDA3_SACEU or A0A0L8RIP4_SACEU.
- H2O + phosphatidyl-L-serine (1-16:0, 2-18:1) -> H+ + oleate + 1-acylglycerophosphoserine (16:0) in the cell envelope. PS phospholipase B (1-16:0, 2-18:1), cell envelope (EC 3.1.1.5), encoded by A0A0L8RDA3_SACEU or A0A0L8RIP4_SACEU.
- H2O + phosphatidyl-L-serine (1-16:1, 2-18:1) -> H+ + oleate + 1-acylglycerophosphoserine (16:1) in the cell envelope. PS phospholipase B (1-16:1, 2-18:1), cell envelope (EC 3.1.1.5), encoded by A0A0L8RDA3_SACEU or A0A0L8RIP4_SACEU.
- H2O + phosphatidyl-L-serine (1-18:0, 2-18:1) -> H+ + oleate + 1-acylglycerophosphoserine (18:0) in the cell envelope. PS phospholipase B (1-18:0, 2-18:1), cell envelope (EC 3.1.1.5), encoded by A0A0L8RDA3_SACEU or A0A0L8RIP4_SACEU.
- H2O + phosphatidyl-L-serine (1-18:1, 2-18:1) -> H+ + oleate + 1-acylglycerophosphoserine (18:1) in the cell envelope. PS phospholipase B (1-18:1, 2-18:1), cell envelope (EC 3.1.1.5), encoded by A0A0L8RDA3_SACEU or A0A0L8RIP4_SACEU.
- 1-phosphatidyl-1D-myo-inositol (1-16:0, 2-16:1) + H2O -> H+ + palmitoleate + 1-acylglycerophosphoinositol (16:0) in the cell envelope. PI phospholipase B (1-16:0, 2-16:1), cell envelope (EC 3.1.1.5), encoded by A0A0L8RDA3_SACEU or A0A0L8RIP4_SACEU.
- H2O + 1-acylglycerophosphoinositol (16:0) -> H+ + palmitate + 1-(sn-glycero-3-phospho)-1D-myo-inositol in the cell envelope. LPI phospholipase B (16:0), cell envelope (EC 3.1.1.5), encoded by A0A0L8RDA3_SACEU or A0A0L8RIP4_SACEU.
- 1-phosphatidyl-1D-myo-inositol (1-16:1, 2-16:1) + H2O -> H+ + palmitoleate + 1-acylglycerophosphoinositol (16:1) in the cell envelope. PI phospholipase B (1-16:1, 2-16:1), cell envelope (EC 3.1.1.5), encoded by A0A0L8RDA3_SACEU or A0A0L8RIP4_SACEU.
- H2O + 1-acylglycerophosphoinositol (16:1) -> H+ + palmitoleate + 1-(sn-glycero-3-phospho)-1D-myo-inositol in the cell envelope. LPI phospholipase B (16:1), cell envelope (EC 3.1.1.5), encoded by A0A0L8RDA3_SACEU or A0A0L8RIP4_SACEU.
- 1-phosphatidyl-1D-myo-inositol (1-18:0, 2-16:1) + H2O -> H+ + palmitoleate + 1-acylglycerophosphoinositol (18:0) in the cell envelope. PI phospholipase B (1-18:0, 2-16:1), cell envelope (EC 3.1.1.5), encoded by A0A0L8RDA3_SACEU or A0A0L8RIP4_SACEU.
- H2O + 1-acylglycerophosphoinositol (18:0) -> H+ + stearate + 1-(sn-glycero-3-phospho)-1D-myo-inositol in the cell envelope. LPI phospholipase B (18:0), cell envelope (EC 3.1.1.5), encoded by A0A0L8RDA3_SACEU or A0A0L8RIP4_SACEU.
- 1-phosphatidyl-1D-myo-inositol (1-18:1, 2-16:1) + H2O -> H+ + palmitoleate + 1-acylglycerophosphoinositol (18:1) in the cell envelope. PI phospholipase B (1-18:1, 2-16:1), cell envelope (EC 3.1.1.5), encoded by A0A0L8RDA3_SACEU or A0A0L8RIP4_SACEU.
- H2O + 1-acylglycerophosphoinositol (18:1) -> H+ + oleate + 1-(sn-glycero-3-phospho)-1D-myo-inositol in the cell envelope. LPI phospholipase B (18:1), cell envelope (EC 3.1.1.5), encoded by A0A0L8RDA3_SACEU or A0A0L8RIP4_SACEU.
- 1-phosphatidyl-1D-myo-inositol (1-16:0, 2-18:1) + H2O -> H+ + oleate + 1-acylglycerophosphoinositol (16:0) in the cell envelope. PI phospholipase B (1-16:0, 2-18:1), cell envelope (EC 3.1.1.5), encoded by A0A0L8RDA3_SACEU or A0A0L8RIP4_SACEU.
- 1-phosphatidyl-1D-myo-inositol (1-16:1, 2-18:1) + H2O -> H+ + oleate + 1-acylglycerophosphoinositol (16:1) in the cell envelope. PI phospholipase B (1-16:1, 2-18:1), cell envelope (EC 3.1.1.5), encoded by A0A0L8RDA3_SACEU or A0A0L8RIP4_SACEU.
- 1-phosphatidyl-1D-myo-inositol (1-18:0, 2-18:1) + H2O -> H+ + oleate + 1-acylglycerophosphoinositol (18:0) in the cell envelope. PI phospholipase B (1-18:0, 2-18:1), cell envelope (EC 3.1.1.5), encoded by A0A0L8RDA3_SACEU or A0A0L8RIP4_SACEU.
- 1-phosphatidyl-1D-myo-inositol (1-18:1, 2-18:1) + H2O -> H+ + oleate + 1-acylglycerophosphoinositol (18:1) in the cell envelope. PI phospholipase B (1-18:1, 2-18:1), cell envelope (EC 3.1.1.5), encoded by A0A0L8RDA3_SACEU or A0A0L8RIP4_SACEU.
- phosphatidylcholine (1-16:0, 2-16:1) + H2O -> choline + H+ + phosphatidate (1-16:0, 2-16:1) in the cell envelope. PC phospholipase D (1-16:0, 2-16:1), cell envelope (EC 3.1.4.4), encoded by A0A0L8RFW9_SACEU.
- H2O + phosphatidylcholine (1-16:1, 2-16:1) -> choline + H+ + phosphatidate (1-16:1, 2-16:1) in the cell envelope. PC phospholipase D (1-16:1, 2-16:1), cell envelope (EC 3.1.4.4), encoded by A0A0L8RFW9_SACEU.
- H2O + phosphatidylcholine (1-18:0, 2-16:1) -> choline + H+ + phosphatidate (1-18:0, 2-16:1) in the cell envelope. PC phospholipase D (1-18:0, 2-16:1), cell envelope (EC 3.1.4.4), encoded by A0A0L8RFW9_SACEU.
- H2O + phosphatidylcholine (1-18:1, 2-16:1) -> choline + H+ + phosphatidate (1-18:1, 2-16:1) in the cell envelope. PC phospholipase D (1-18:1, 2-16:1), cell envelope (EC 3.1.4.4), encoded by A0A0L8RFW9_SACEU.
- H2O + phosphatidylcholine (1-16:0, 2-18:1) -> choline + H+ + phosphatidate (1-16:0, 2-18:1) in the cell envelope. PC phospholipase D (1-16:0, 2-18:1), cell envelope (EC 3.1.4.4), encoded by A0A0L8RFW9_SACEU.
- H2O + phosphatidylcholine (1-16:1, 2-18:1) -> choline + H+ + phosphatidate (1-16:1, 2-18:1) in the cell envelope. PC phospholipase D (1-16:1, 2-18:1), cell envelope (EC 3.1.4.4), encoded by A0A0L8RFW9_SACEU.
- H2O + phosphatidylcholine (1-18:0, 2-18:1) -> choline + H+ + phosphatidate (1-18:0, 2-18:1) in the cell envelope. PC phospholipase D (1-18:0, 2-18:1), cell envelope (EC 3.1.4.4), encoded by A0A0L8RFW9_SACEU.
- H2O + phosphatidylcholine (1-18:1, 2-18:1) -> choline + H+ + phosphatidate (1-18:1, 2-18:1) in the cell envelope. PC phospholipase D (1-18:1, 2-18:1), cell envelope (EC 3.1.4.4), encoded by A0A0L8RFW9_SACEU.
- H2O + 1,2-diacylglycerol 3-diphosphate (1-16:0, 2-16:1) -> phosphatidate (1-16:0, 2-16:1) + phosphate + H+ in the vacuolar membrane. DGPP phosphatase (1-16:0, 2-16:1), vacuolar membrane (EC 3.1.3.4, 3.1.3.81), encoded by A0A0L8RNU7_SACEU.
- phosphatidate (1-16:0, 2-16:1) + H2O -> phosphate + diglyceride (1-16:0, 2-16:1) in the vacuolar membrane. PA phosphatase (1-16:0, 2-16:1), vacuolar membrane (EC 3.1.3.4, 3.1.3.81), encoded by A0A0L8RNU7_SACEU.
- H2O + 1,2-diacylglycerol 3-diphosphate (1-16:1, 2-16:1) -> phosphate + phosphatidate (1-16:1, 2-16:1) + H+ in the vacuolar membrane. DGPP phosphatase (1-16:1, 2-16:1), vacuolar membrane (EC 3.1.3.4, 3.1.3.81), encoded by A0A0L8RNU7_SACEU.
- H2O + phosphatidate (1-16:1, 2-16:1) -> phosphate + diglyceride (1-16:1, 2-16:1) in the vacuolar membrane. PA phosphatase (1-16:1, 2-16:1), vacuolar membrane (EC 3.1.3.4, 3.1.3.81), encoded by A0A0L8RNU7_SACEU.
- H2O + 1,2-diacylglycerol 3-diphosphate (1-18:0, 2-16:1) -> phosphate + phosphatidate (1-18:0, 2-16:1) + H+ in the vacuolar membrane. DGPP phosphatase (1-18:0, 2-16:1), vacuolar membrane (EC 3.1.3.4, 3.1.3.81), encoded by A0A0L8RNU7_SACEU.
- H2O + phosphatidate (1-18:0, 2-16:1) -> phosphate + diglyceride (1-18:0, 2-16:1) in the vacuolar membrane. PA phosphatase (1-18:0, 2-16:1), vacuolar membrane (EC 3.1.3.4, 3.1.3.81), encoded by A0A0L8RNU7_SACEU.
- H2O + 1,2-diacylglycerol 3-diphosphate (1-18:1, 2-16:1) -> phosphate + phosphatidate (1-18:1, 2-16:1) + H+ in the vacuolar membrane. DGPP phosphatase (1-18:1, 2-16:1), vacuolar membrane (EC 3.1.3.4, 3.1.3.81), encoded by A0A0L8RNU7_SACEU.
- H2O + phosphatidate (1-18:1, 2-16:1) -> phosphate + diglyceride (1-18:1, 2-16:1) in the vacuolar membrane. PA phosphatase (1-18:1, 2-16:1), vacuolar membrane (EC 3.1.3.4, 3.1.3.81), encoded by A0A0L8RNU7_SACEU.
- H2O + 1,2-diacylglycerol 3-diphosphate (1-16:0, 2-18:1) -> phosphate + phosphatidate (1-16:0, 2-18:1) + H+ in the vacuolar membrane. DGPP phosphatase (1-16:0, 2-18:1), vacuolar membrane (EC 3.1.3.4, 3.1.3.81), encoded by A0A0L8RNU7_SACEU.
- H2O + phosphatidate (1-16:0, 2-18:1) -> phosphate + diglyceride (1-16:0, 2-18:1) in the vacuolar membrane. PA phosphatase (1-16:0, 2-18:1), vacuolar membrane (EC 3.1.3.4, 3.1.3.81), encoded by A0A0L8RNU7_SACEU.
- H2O + 1,2-diacylglycerol 3-diphosphate (1-16:1, 2-18:1) -> phosphate + phosphatidate (1-16:1, 2-18:1) + H+ in the vacuolar membrane. DGPP phosphatase (1-16:1, 2-18:1), vacuolar membrane (EC 3.1.3.4, 3.1.3.81), encoded by A0A0L8RNU7_SACEU.
- H2O + phosphatidate (1-16:1, 2-18:1) -> phosphate + diglyceride (1-16:1, 2-18:1) in the vacuolar membrane. PA phosphatase (1-16:1, 2-18:1), vacuolar membrane (EC 3.1.3.4, 3.1.3.81), encoded by A0A0L8RNU7_SACEU.
- H2O + 1,2-diacylglycerol 3-diphosphate (1-18:0, 2-18:1) -> phosphate + phosphatidate (1-18:0, 2-18:1) + H+ in the vacuolar membrane. DGPP phosphatase (1-18:0, 2-18:1), vacuolar membrane (EC 3.1.3.4, 3.1.3.81), encoded by A0A0L8RNU7_SACEU.
- H2O + phosphatidate (1-18:0, 2-18:1) -> phosphate + diglyceride (1-18:0, 2-18:1) in the vacuolar membrane. PA phosphatase (1-18:0, 2-18:1), vacuolar membrane (EC 3.1.3.4, 3.1.3.81), encoded by A0A0L8RNU7_SACEU.
- H2O + 1,2-diacylglycerol 3-diphosphate (1-18:1, 2-18:1) -> phosphate + phosphatidate (1-18:1, 2-18:1) + H+ in the vacuolar membrane. DGPP phosphatase (1-18:1, 2-18:1), vacuolar membrane (EC 3.1.3.4, 3.1.3.81), encoded by A0A0L8RNU7_SACEU.
- H2O + phosphatidate (1-18:1, 2-18:1) -> phosphate + diglyceride (1-18:1, 2-18:1) in the vacuolar membrane. PA phosphatase (1-18:1, 2-18:1), vacuolar membrane (EC 3.1.3.4, 3.1.3.81), encoded by A0A0L8RNU7_SACEU.
- H2O + 1-acyl-sn-glycerol 3-phosphate (16:0) -> phosphate + 1-monoglyceride (16:0) in the vacuolar membrane. lysoPA phosphatase (16:0), vacuolar membrane (EC 3.1.3.4, 3.1.3.81), encoded by A0A0L8RNU7_SACEU.
- H2O + 1-acyl-sn-glycerol 3-phosphate (16:1) -> phosphate + 1-monoglyceride (16:1) in the vacuolar membrane. lysoPA phosphatase (16:1), vacuolar membrane (EC 3.1.3.4, 3.1.3.81), encoded by A0A0L8RNU7_SACEU.
- H2O + 1-acyl-sn-glycerol 3-phosphate (18:0) -> phosphate + 1-monoglyceride (18:0) in the vacuolar membrane. lysoPA phosphatase (18:0), vacuolar membrane (EC 3.1.3.4, 3.1.3.81), encoded by A0A0L8RNU7_SACEU.
- H2O + 1-acyl-sn-glycerol 3-phosphate (18:1) -> phosphate + 1-monoglyceride (18:1) in the vacuolar membrane. lysoPA phosphatase (18:1), vacuolar membrane (EC 3.1.3.4, 3.1.3.81), encoded by A0A0L8RNU7_SACEU.
- triglyceride (1-16:0, 2-16:1, 3-16:0) + H2O -> H+ + palmitate + diglyceride (1-16:0, 2-16:1) in the lipid particle. TAG lipase (1-16:0, 2-16:1, 3-16:0), lipid particle (EC 3.1.1.-, 3.1.1.3), encoded by Saccharomyces_eubayanus@Seq_261 or A0A0L8RG41_SACEU or A0A0L8RMN3_SACEU or A0A0L8RDZ1_SACEU or A0A0L8RLX5_SACEU.
- triglyceride (1-16:0, 2-16:1, 3-16:1) + H2O -> H+ + palmitoleate + diglyceride (1-16:0, 2-16:1) in the lipid particle. TAG lipase (1-16:0, 2-16:1, 3-16:1), lipid particle (EC 3.1.1.-, 3.1.1.3), encoded by Saccharomyces_eubayanus@Seq_261 or A0A0L8RG41_SACEU or A0A0L8RDZ1_SACEU or A0A0L8RLX5_SACEU.
- triglyceride (1-16:0, 2-16:1, 3-18:0) + H2O -> H+ + stearate + diglyceride (1-16:0, 2-16:1) in the lipid particle. TAG lipase (1-16:0, 2-16:1, 3-18:0), lipid particle (EC 3.1.1.-, 3.1.1.3), encoded by Saccharomyces_eubayanus@Seq_261 or A0A0L8RG41_SACEU or A0A0L8RDZ1_SACEU or A0A0L8RLX5_SACEU.
- triglyceride (1-16:0, 2-16:1, 3-18:1) + H2O -> H+ + oleate + diglyceride (1-16:0, 2-16:1) in the lipid particle. TAG lipase (1-16:0, 2-16:1, 3-18:1), lipid particle (EC 3.1.1.-, 3.1.1.3), encoded by Saccharomyces_eubayanus@Seq_261 or A0A0L8RG41_SACEU or A0A0L8RDZ1_SACEU or A0A0L8RLX5_SACEU.
- triglyceride (1-16:1, 2-16:1, 3-16:0) + H2O -> H+ + palmitate + diglyceride (1-16:1, 2-16:1) in the lipid particle. TAG lipase (1-16:1, 2-16:1, 3-16:0), lipid particle (EC 3.1.1.-, 3.1.1.3), encoded by Saccharomyces_eubayanus@Seq_261 or A0A0L8RG41_SACEU or A0A0L8RDZ1_SACEU or A0A0L8RLX5_SACEU.
- triglyceride (1-16:1, 2-16:1, 3-16:1) + H2O -> H+ + palmitoleate + diglyceride (1-16:1, 2-16:1) in the lipid particle. TAG lipase (1-16:1, 2-16:1, 3-16:1), lipid particle (EC 3.1.1.-, 3.1.1.3), encoded by Saccharomyces_eubayanus@Seq_261 or A0A0L8RG41_SACEU or A0A0L8RDZ1_SACEU or A0A0L8RLX5_SACEU.
- triglyceride (1-16:1, 2-16:1, 3-18:0) + H2O -> H+ + stearate + diglyceride (1-16:1, 2-16:1) in the lipid particle. TAG lipase (1-16:1, 2-16:1, 3-18:0), lipid particle (EC 3.1.1.-, 3.1.1.3), encoded by Saccharomyces_eubayanus@Seq_261 or A0A0L8RG41_SACEU or A0A0L8RDZ1_SACEU or A0A0L8RLX5_SACEU.
- triglyceride (1-16:1, 2-16:1, 3-18:1) + H2O -> H+ + oleate + diglyceride (1-16:1, 2-16:1) in the lipid particle. TAG lipase (1-16:1, 2-16:1, 3-18:1), lipid particle (EC 3.1.1.-, 3.1.1.3), encoded by Saccharomyces_eubayanus@Seq_261 or A0A0L8RG41_SACEU or A0A0L8RDZ1_SACEU or A0A0L8RLX5_SACEU.
- triglyceride (1-18:0, 2-16:1, 3-16:0) + H2O -> H+ + palmitate + diglyceride (1-18:0, 2-16:1) in the lipid particle. TAG lipase (1-18:0, 2-16:1, 3-16:0), lipid particle (EC 3.1.1.-, 3.1.1.3), encoded by Saccharomyces_eubayanus@Seq_261 or A0A0L8RG41_SACEU or A0A0L8RDZ1_SACEU or A0A0L8RLX5_SACEU.
- triglyceride (1-18:0, 2-16:1, 3-16:1) + H2O -> H+ + palmitoleate + diglyceride (1-18:0, 2-16:1) in the lipid particle. TAG lipase (1-18:0, 2-16:1, 3-16:1), lipid particle (EC 3.1.1.-, 3.1.1.3), encoded by Saccharomyces_eubayanus@Seq_261 or A0A0L8RG41_SACEU or A0A0L8RDZ1_SACEU or A0A0L8RLX5_SACEU.
- triglyceride (1-18:0, 2-16:1, 3-18:0) + H2O -> H+ + stearate + diglyceride (1-18:0, 2-16:1) in the lipid particle. TAG lipase (1-18:0, 2-16:1, 3-18:0), lipid particle (EC 3.1.1.-, 3.1.1.3), encoded by Saccharomyces_eubayanus@Seq_261 or A0A0L8RG41_SACEU or A0A0L8RDZ1_SACEU or A0A0L8RLX5_SACEU.
- triglyceride (1-18:0, 2-16:1, 3-18:1) + H2O -> H+ + oleate + diglyceride (1-18:0, 2-16:1) in the lipid particle. TAG lipase (1-18:0, 2-16:1, 3-18:1), lipid particle (EC 3.1.1.-, 3.1.1.3), encoded by Saccharomyces_eubayanus@Seq_261 or A0A0L8RG41_SACEU or A0A0L8RDZ1_SACEU or A0A0L8RLX5_SACEU.
- triglyceride (1-18:1, 2-16:1, 3-16:0) + H2O -> H+ + palmitate + diglyceride (1-18:1, 2-16:1) in the lipid particle. TAG lipase (1-18:1, 2-16:1, 3-16:0), lipid particle (EC 3.1.1.-, 3.1.1.3), encoded by Saccharomyces_eubayanus@Seq_261 or A0A0L8RG41_SACEU or A0A0L8RDZ1_SACEU or A0A0L8RLX5_SACEU.
- triglyceride (1-18:1, 2-16:1, 3-16:1) + H2O -> H+ + palmitoleate + diglyceride (1-18:1, 2-16:1) in the lipid particle. TAG lipase (1-18:1, 2-16:1, 3-16:1), lipid particle (EC 3.1.1.-, 3.1.1.3), encoded by Saccharomyces_eubayanus@Seq_261 or A0A0L8RG41_SACEU or A0A0L8RDZ1_SACEU or A0A0L8RLX5_SACEU.
- triglyceride (1-18:1, 2-16:1, 3-18:0) + H2O -> H+ + stearate + diglyceride (1-18:1, 2-16:1) in the lipid particle. TAG lipase (1-18:1, 2-16:1, 3-18:0), lipid particle (EC 3.1.1.-, 3.1.1.3), encoded by Saccharomyces_eubayanus@Seq_261 or A0A0L8RG41_SACEU or A0A0L8RDZ1_SACEU or A0A0L8RLX5_SACEU.
- triglyceride (1-18:1, 2-16:1, 3-18:1) + H2O -> H+ + oleate + diglyceride (1-18:1, 2-16:1) in the lipid particle. TAG lipase (1-18:1, 2-16:1, 3-18:1), lipid particle (EC 3.1.1.-, 3.1.1.3), encoded by Saccharomyces_eubayanus@Seq_261 or A0A0L8RG41_SACEU or A0A0L8RDZ1_SACEU or A0A0L8RLX5_SACEU.
- triglyceride (1-16:0, 2-18:1, 3-16:0) + H2O -> H+ + palmitate + diglyceride (1-16:0, 2-18:1) in the lipid particle. TAG lipase (1-16:0, 2-18:1, 3-16:0), lipid particle (EC 3.1.1.-, 3.1.1.3), encoded by Saccharomyces_eubayanus@Seq_261 or A0A0L8RG41_SACEU or A0A0L8RDZ1_SACEU or A0A0L8RLX5_SACEU.
- triglyceride (1-16:0, 2-18:1, 3-16:1) + H2O -> H+ + palmitoleate + diglyceride (1-16:0, 2-18:1) in the lipid particle. TAG lipase (1-16:0, 2-18:1, 3-16:1), lipid particle (EC 3.1.1.-, 3.1.1.3), encoded by Saccharomyces_eubayanus@Seq_261 or A0A0L8RG41_SACEU or A0A0L8RDZ1_SACEU or A0A0L8RLX5_SACEU.
- triglyceride (1-16:0, 2-18:1, 3-18:0) + H2O -> H+ + stearate + diglyceride (1-16:0, 2-18:1) in the lipid particle. TAG lipase (1-16:0, 2-18:1, 3-18:0), lipid particle (EC 3.1.1.-, 3.1.1.3), encoded by Saccharomyces_eubayanus@Seq_261 or A0A0L8RG41_SACEU or A0A0L8RDZ1_SACEU or A0A0L8RLX5_SACEU.
- triglyceride (1-16:0, 2-18:1, 3-18:1) + H2O -> H+ + oleate + diglyceride (1-16:0, 2-18:1) in the lipid particle. TAG lipase (1-16:0, 2-18:1, 3-18:1), lipid particle (EC 3.1.1.-, 3.1.1.3), encoded by Saccharomyces_eubayanus@Seq_261 or A0A0L8RG41_SACEU or A0A0L8RDZ1_SACEU or A0A0L8RLX5_SACEU.
- triglyceride (1-16:1, 2-18:1, 3-16:0) + H2O -> H+ + palmitate + diglyceride (1-16:1, 2-18:1) in the lipid particle. TAG lipase (1-16:1, 2-18:1, 3-16:0), lipid particle (EC 3.1.1.-, 3.1.1.3), encoded by Saccharomyces_eubayanus@Seq_261 or A0A0L8RG41_SACEU or A0A0L8RDZ1_SACEU or A0A0L8RLX5_SACEU.
- triglyceride (1-16:1, 2-18:1, 3-16:1) + H2O -> H+ + palmitoleate + diglyceride (1-16:1, 2-18:1) in the lipid particle. TAG lipase (1-16:1, 2-18:1, 3-16:1), lipid particle (EC 3.1.1.-, 3.1.1.3), encoded by Saccharomyces_eubayanus@Seq_261 or A0A0L8RG41_SACEU or A0A0L8RDZ1_SACEU or A0A0L8RLX5_SACEU.
- triglyceride (1-16:1, 2-18:1, 3-18:0) + H2O -> H+ + stearate + diglyceride (1-16:1, 2-18:1) in the lipid particle. TAG lipase (1-16:1, 2-18:1, 3-18:0), lipid particle (EC 3.1.1.-, 3.1.1.3), encoded by Saccharomyces_eubayanus@Seq_261 or A0A0L8RG41_SACEU or A0A0L8RDZ1_SACEU or A0A0L8RLX5_SACEU.
- triglyceride (1-16:1, 2-18:1, 3-18:1) + H2O -> H+ + oleate + diglyceride (1-16:1, 2-18:1) in the lipid particle. TAG lipase (1-16:1, 2-18:1, 3-18:1), lipid particle (EC 3.1.1.-, 3.1.1.3), encoded by Saccharomyces_eubayanus@Seq_261 or A0A0L8RG41_SACEU or A0A0L8RDZ1_SACEU or A0A0L8RLX5_SACEU.
- triglyceride (1-18:0, 2-18:1, 3-16:0) + H2O -> H+ + palmitate + diglyceride (1-18:0, 2-18:1) in the lipid particle. TAG lipase (1-18:0, 2-18:1, 3-16:0), lipid particle (EC 3.1.1.-, 3.1.1.3), encoded by Saccharomyces_eubayanus@Seq_261 or A0A0L8RG41_SACEU or A0A0L8RDZ1_SACEU or A0A0L8RLX5_SACEU.
- triglyceride (1-18:0, 2-18:1, 3-16:1) + H2O -> H+ + palmitoleate + diglyceride (1-18:0, 2-18:1) in the lipid particle. TAG lipase (1-18:0, 2-18:1, 3-16:1), lipid particle (EC 3.1.1.-, 3.1.1.3), encoded by Saccharomyces_eubayanus@Seq_261 or A0A0L8RG41_SACEU or A0A0L8RDZ1_SACEU or A0A0L8RLX5_SACEU.
- triglyceride (1-18:0, 2-18:1, 3-18:0) + H2O -> H+ + stearate + diglyceride (1-18:0, 2-18:1) in the lipid particle. TAG lipase (1-18:0, 2-18:1, 3-18:0), lipid particle (EC 3.1.1.-, 3.1.1.3), encoded by Saccharomyces_eubayanus@Seq_261 or A0A0L8RG41_SACEU or A0A0L8RDZ1_SACEU or A0A0L8RLX5_SACEU.
- triglyceride (1-18:0, 2-18:1, 3-18:1) + H2O -> H+ + oleate + diglyceride (1-18:0, 2-18:1) in the lipid particle. TAG lipase (1-18:0, 2-18:1, 3-18:1), lipid particle (EC 3.1.1.-, 3.1.1.3), encoded by Saccharomyces_eubayanus@Seq_261 or A0A0L8RG41_SACEU or A0A0L8RDZ1_SACEU or A0A0L8RLX5_SACEU.
- triglyceride (1-18:1, 2-18:1, 3-16:0) + H2O -> H+ + palmitate + diglyceride (1-18:1, 2-18:1) in the lipid particle. TAG lipase (1-18:1, 2-18:1, 3-16:0), lipid particle (EC 3.1.1.-, 3.1.1.3), encoded by Saccharomyces_eubayanus@Seq_261 or A0A0L8RG41_SACEU or A0A0L8RDZ1_SACEU or A0A0L8RLX5_SACEU.
- triglyceride (1-18:1, 2-18:1, 3-16:1) + H2O -> H+ + palmitoleate + diglyceride (1-18:1, 2-18:1) in the lipid particle. TAG lipase (1-18:1, 2-18:1, 3-16:1), lipid particle (EC 3.1.1.-, 3.1.1.3), encoded by Saccharomyces_eubayanus@Seq_261 or A0A0L8RG41_SACEU or A0A0L8RDZ1_SACEU or A0A0L8RLX5_SACEU.
- triglyceride (1-18:1, 2-18:1, 3-18:0) + H2O -> H+ + stearate + diglyceride (1-18:1, 2-18:1) in the lipid particle. TAG lipase (1-18:1, 2-18:1, 3-18:0), lipid particle (EC 3.1.1.-, 3.1.1.3), encoded by Saccharomyces_eubayanus@Seq_261 or A0A0L8RG41_SACEU or A0A0L8RDZ1_SACEU or A0A0L8RLX5_SACEU.
- triglyceride (1-18:1, 2-18:1, 3-18:1) + H2O -> H+ + oleate + diglyceride (1-18:1, 2-18:1) in the lipid particle. TAG lipase (1-18:1, 2-18:1, 3-18:1), lipid particle (EC 3.1.1.-, 3.1.1.3), encoded by Saccharomyces_eubayanus@Seq_261 or A0A0L8RG41_SACEU or A0A0L8RDZ1_SACEU or A0A0L8RLX5_SACEU.
- H2O + phosphatidylcholine (1-16:0, 2-16:1) -> H+ + palmitoleate + 1-acylglycerophosphocholine (16:0) in the lipid particle. PC phospholipase A2 (1-16:0, 2-16:1), lipid particle (EC 3.1.1.3), encoded by Saccharomyces_eubayanus@Seq_261 or A0A0L8RG41_SACEU.
- H2O + phosphatidylcholine (1-16:1, 2-16:1) -> H+ + palmitoleate + 1-acylglycerophosphocholine (16:1) in the lipid particle. PC phospholipase A2 (1-16:1, 2-16:1), lipid particle (EC 3.1.1.3), encoded by Saccharomyces_eubayanus@Seq_261 or A0A0L8RG41_SACEU.
- H2O + phosphatidylcholine (1-18:0, 2-16:1) -> H+ + palmitoleate + 1-acylglycerophosphocholine (18:0) in the lipid particle. PC phospholipase A2 (1-18:0, 2-16:1), lipid particle (EC 3.1.1.3), encoded by Saccharomyces_eubayanus@Seq_261 or A0A0L8RG41_SACEU.
- H2O + phosphatidylcholine (1-18:1, 2-16:1) -> H+ + palmitoleate + 1-acylglycerophosphocholine (18:1) in the lipid particle. PC phospholipase A2 (1-18:1, 2-16:1), lipid particle (EC 3.1.1.3), encoded by Saccharomyces_eubayanus@Seq_261 or A0A0L8RG41_SACEU.
- H2O + phosphatidylcholine (1-16:0, 2-18:1) -> H+ + oleate + 1-acylglycerophosphocholine (16:0) in the lipid particle. PC phospholipase A2 (1-16:0, 2-18:1), lipid particle (EC 3.1.1.3), encoded by Saccharomyces_eubayanus@Seq_261 or A0A0L8RG41_SACEU.
- H2O + phosphatidylcholine (1-16:1, 2-18:1) -> H+ + oleate + 1-acylglycerophosphocholine (16:1) in the lipid particle. PC phospholipase A2 (1-16:1, 2-18:1), lipid particle (EC 3.1.1.3), encoded by Saccharomyces_eubayanus@Seq_261 or A0A0L8RG41_SACEU.
- H2O + phosphatidylcholine (1-18:0, 2-18:1) -> H+ + oleate + 1-acylglycerophosphocholine (18:0) in the lipid particle. PC phospholipase A2 (1-18:0, 2-18:1), lipid particle (EC 3.1.1.3), encoded by Saccharomyces_eubayanus@Seq_261 or A0A0L8RG41_SACEU.
- H2O + phosphatidylcholine (1-18:1, 2-18:1) -> H+ + oleate + 1-acylglycerophosphocholine (18:1) in the lipid particle. PC phospholipase A2 (1-18:1, 2-18:1), lipid particle (EC 3.1.1.3), encoded by Saccharomyces_eubayanus@Seq_261 or A0A0L8RG41_SACEU.
- H2O + phosphatidylethanolamine (1-16:0, 2-16:1) -> H+ + palmitoleate + 1-acylglycerophosphoethanolamine (16:0) in the lipid particle. PE phospholipase A2 (1-16:0, 2-16:1), lipid particle (EC 3.1.1.3), encoded by Saccharomyces_eubayanus@Seq_261 or A0A0L8RG41_SACEU.
- H2O + phosphatidylethanolamine (1-16:1, 2-16:1) -> H+ + palmitoleate + 1-acylglycerophosphoethanolamine (16:1) in the lipid particle. PE phospholipase A2 (1-16:1, 2-16:1), lipid particle (EC 3.1.1.3), encoded by Saccharomyces_eubayanus@Seq_261 or A0A0L8RG41_SACEU.
- H2O + phosphatidylethanolamine (1-18:0, 2-16:1) -> H+ + palmitoleate + 1-acylglycerophosphoethanolamine (18:0) in the lipid particle. PE phospholipase A2 (1-18:0, 2-16:1), lipid particle (EC 3.1.1.3), encoded by Saccharomyces_eubayanus@Seq_261 or A0A0L8RG41_SACEU.
- H2O + phosphatidylethanolamine (1-18:1, 2-16:1) -> H+ + palmitoleate + 1-acylglycerophosphoethanolamine (18:1) in the lipid particle. PE phospholipase A2 (1-18:1, 2-16:1), lipid particle (EC 3.1.1.3), encoded by Saccharomyces_eubayanus@Seq_261 or A0A0L8RG41_SACEU.
- H2O + phosphatidylethanolamine (1-16:0, 2-18:1) -> H+ + oleate + 1-acylglycerophosphoethanolamine (16:0) in the lipid particle. PE phospholipase A2 (1-16:0, 2-18:1), lipid particle (EC 3.1.1.3), encoded by Saccharomyces_eubayanus@Seq_261 or A0A0L8RG41_SACEU.
- H2O + phosphatidylethanolamine (1-16:1, 2-18:1) -> H+ + oleate + 1-acylglycerophosphoethanolamine (16:1) in the lipid particle. PE phospholipase A2 (1-16:1, 2-18:1), lipid particle (EC 3.1.1.3), encoded by Saccharomyces_eubayanus@Seq_261 or A0A0L8RG41_SACEU.
- H2O + phosphatidylethanolamine (1-18:0, 2-18:1) -> H+ + oleate + 1-acylglycerophosphoethanolamine (18:0) in the lipid particle. PE phospholipase A2 (1-18:0, 2-18:1), lipid particle (EC 3.1.1.3), encoded by Saccharomyces_eubayanus@Seq_261 or A0A0L8RG41_SACEU.
- H2O + phosphatidylethanolamine (1-18:1, 2-18:1) -> H+ + oleate + 1-acylglycerophosphoethanolamine (18:1) in the lipid particle. PE phospholipase A2 (1-18:1, 2-18:1), lipid particle (EC 3.1.1.3), encoded by Saccharomyces_eubayanus@Seq_261 or A0A0L8RG41_SACEU.
- FAD + glycerol 3-phosphate -> dihydroxyacetone phosphate + FADH2 in the mitochondrion. glycerol-3-phosphate dehydrogenase (fad) (EC 1.1.5.3), encoded by A0A0L8RHW4_SACEU.
- dihydroxyacetone phosphate + H+ + NADH -> glycerol 3-phosphate + NAD in the mitochondrion. glycerol-3-phosphate dehydrogenase (NAD) (EC 1.1.1.8), encoded by A0A0L8RLD9_SACEU or A0A0L8RHT8_SACEU.